UDP-N-acetyl-alpha-D-glucosamine biosynthesis in Aristophania vespae

Class: Nucleotide-sugar biosynthesis. Proteins placed by automatic annotation (unreviewed entries).

Sub-pathway: UDP-N-acetyl-alpha-D-glucosamine from N-acetyl-alpha-D-glucosamine 1-phosphate
Step 1 of 1: UDP-N-acetylglucosamine diphosphorylase (EC 2.7.7.23); glucosamine-1-phosphate N-acetyltransferase (EC 2.3.1.157). Genes: glmU (GT348_04220, A0A6P1NDJ4)
  N-acetyl-alpha-D-glucosamine 1-phosphate + UTP + H(+) = UDP-N-acetyl-alpha-D-glucosamine + diphosphate [RHEA:13509]
  alpha-D-glucosamine 1-phosphate + acetyl-CoA = N-acetyl-alpha-D-glucosamine 1-phosphate + CoA + H(+) [RHEA:13725]
